# Protein translocation > mitochondrion > inner mitochondrion membrane TIM translocation system > component Pam18

Organism: Carica papaya
Source: MapMan bin assignment (PLAZA 5.0)

Genes assigned to this bin (3):
- Cpa.g.sc54.55
- Cpa.g.sc53.30
- Cpa.g.sc54.58

Identifier: 23.2.3.2
Parent bin: Protein translocation > mitochondrion > inner mitochondrion membrane TIM translocation system
